Organism: Eubacterium oxidoreducens. Proteins placed by automatic annotation (unreviewed entries).

Sub-pathway: FMN from riboflavin (ATP route)
Step 1 of 1: riboflavin kinase (EC 2.7.1.26); FAD synthase (EC 2.7.7.2). Genes: SAMN02910417_00770 (A0A1G6ANK4)
  riboflavin + ATP = FMN + ADP + H(+) [RHEA:14357]
  FMN + ATP + H(+) = FAD + diphosphate [RHEA:17237]

Pathway: FMN biosynthesis (cofactor biosynthesis) in Eubacterium oxidoreducens.
